Organism: Spirodela polyrhiza
Source: MapMan bin assignment (PLAZA 5.0)

Galacturonokinase (1):
Spipo12G0062100

MapMan bin: Carbohydrate metabolism > nucleotide sugar biosynthesis > UDP-D-galacturonic acid biosynthesis > salvage biosynthesis
Identifier: 3.13.4.2
Parent bin: Carbohydrate metabolism > nucleotide sugar biosynthesis > UDP-D-galacturonic acid biosynthesis
Child terms with annotated genes: Carbohydrate metabolism > nucleotide sugar biosynthesis > UDP-D-galacturonic acid biosynthesis > salvage biosynthesis > galacturonokinase (1)
